# Mismatch repair - Aedes albopictus (Asian tiger mosquito)
KEGG pathway aalb03430
Organism: Aedes albopictus (Asian tiger mosquito) (Eukaryotes > Animals > Insects > Diptera)
Genes are placed on KEGG's reference pathway by orthology. The organism may not use every step.
Class: Genetic Information Processing > Replication and repair

DNA mismatch repair (MMR) is a highly conserved biological pathway that plays a key role in maintaining genomic stability. MMR corrects DNA mismatches generated during DNA replication, thereby preventing mutations from becoming permanent in dividing cells. MMR also suppresses homologous recombination and was recently shown to play a role in DNA damage signaling. Defects in MMR are associated with genome-wide instability, predisposition to certain types of cancer including HNPCC, resistance to certain chemotherapeutic agents, and abnormalities in meiosis and sterility in mammalian systems. The Escherichia coli MMR pathway has been extensively studied and is well characterized. In E. coli, the mismatch-activated MutS-MutL-ATP complex licenses MutH to incise the nearest unmethylated GATC sequence. UvrD and an exonuclease generate a gap. This gap is filled by pol III and DNA ligase. The GATC sites are then methylated by Dam. Several human MMR proteins have been identified based on their homology to E. coli MMR proteins. These include human homologs of MutS and MutL. Although E. coli MutS and MutL proteins are homodimers, human MutS and MutL homologs are heterodimers. The role of hemimethylated dGATC sites as a signal for strand discrimination is not conserved from E. coli to human. Human MMR is presumed to be nick-directed in vivo, and is thought to discriminate daughter and template strands using a strand-specific nick.

## Genes
- 109400138: single-stranded DNA-binding protein, mitochondrial [K03111]
- mtSSB (109621636): LOW QUALITY PROTEIN: single-stranded DNA-binding protein, mitochondrial-like [K03111]
- Pms2 (109403658): mismatch repair endonuclease PMS2 [K10858]
- Mlh1 (109398916): DNA mismatch repair protein Mlh1-like [K08734]
- 109401609: LOW QUALITY PROTEIN: DNA mismatch repair protein Mlh1 [K08734]
- Msh6 (109414186): probable DNA mismatch repair protein Msh6 [K08737]
- 109414444: DNA mismatch repair protein spellchecker 1 [K08735]
- 109622542: LOW QUALITY PROTEIN: DNA mismatch repair protein spellchecker 1 [K08735]
- 115266333: DNA mismatch repair protein spellchecker 1-like [K08735]
- 109402951: replication factor [K10754]
